Organism: Trochodendron aralioides
Source: MapMan bin assignment (PLAZA 5.0)

NuA4 acetyltransferase complex (28):
TAR625G0979, TAR628G0067, TAR633G2086, TAR622G0987, TAR365G1233, TAR362G0580, TAR381G1690, TAR623G1135, TAR636G2715, TAR633G1592, TAR624G0406, TAR376G0202, TAR625G0893, TAR628G0303, TAR633G2130, TAR381G0924, TAR381G0408, TAR626G1553, TAR636G3439, TAR381G0449, TAR376G0125, TAR362G0009, TAR381G1712, TAR623G0799, TAR362G0006,
TAR625G0616, TAR254G0001, TAR633G1836

Acetyltransferase (4):
TAR636G3629, TAR383G0770, TAR636G0354, TAR626G1203

MapMan bin: Chromatin organisation > post-translational histone modification > histone acetylation
Identifier: 12.3.1
Parent bin: Chromatin organisation > post-translational histone modification
Child terms with annotated genes: Chromatin organisation > post-translational histone modification > histone acetylation > NuA4 histone acetyltransferase complex (28); Chromatin organisation > post-translational histone modification > histone acetylation > histone acetyltransferase (HAC/HPCAT) (4)
